Valine, leucine and isoleucine biosynthesis - Candidatus Methylopumilus universalis
KEGG pathway muv00290
Organism: Candidatus Methylopumilus universalis (Prokaryotes > Bacteria > Betaproteobacteria > Methylopumilus)
The steps and any description are KEGG's general ones. This genome's genes are matched to them by orthology.
Only part of this genome's gene assignments is listed here.
Class: Metabolism > Amino acid metabolism

[Valine/isoleucine biosynthesis, pyruvate => valine / 2-oxobutanoate => isoleucine (module M00019, complete in this genome)]
1. Pyruvate => (S)-2-Acetolactate. (S)-2-Acetolactate + CO2 <=> 2 Pyruvate (R00226, EC 2.2.1.6). Catalysed by acetolactate synthase I/II/III large subunit: FIT94_01845; acetolactate synthase I/III small subunit: ilvN (FIT94_01840).
2. (S)-2-Acetolactate <=> 3-Hydroxy-3-methyl-2-oxobutanoic acid (R05071, EC 1.1.1.86). Catalysed by ketol-acid reductoisomerase: ilvC (FIT94_01835).
3. 3-Hydroxy-3-methyl-2-oxobutanoic acid <=> (R)-2,3-Dihydroxy-3-methylbutanoate. (R)-2,3-Dihydroxy-3-methylbutanoate + NADP+ <=> 3-Hydroxy-3-methyl-2-oxobutanoic acid + NADPH + H+ (R04440, EC 1.1.1.86). Catalysed by ketol-acid reductoisomerase: ilvC.
  Alternative to steps 2-3: (S)-2-Acetolactate => (R)-2,3-Dihydroxy-3-methylbutanoate. (R)-2,3-Dihydroxy-3-methylbutanoate + NADP+ <=> (S)-2-Acetolactate + NADPH + H+ (R04439, EC 1.1.1.86). Catalysed by ketol-acid reductoisomerase: ilvC.
4. (R)-2,3-Dihydroxy-3-methylbutanoate => 3-Methyl-2-oxobutanoic acid. (R)-2,3-Dihydroxy-3-methylbutanoate <=> 3-Methyl-2-oxobutanoic acid + H2O (R04441, EC 4.2.1.9). Catalysed by dihydroxy-acid dehydratase: ilvD (FIT94_01160).
5. 3-Methyl-2-oxobutanoic acid => L-Valine. Reaction R01214.
6. New starting compound: 2-Oxobutanoate => (S)-2-Aceto-2-hydroxybutanoate. Pyruvate + 2-Oxobutanoate <=> (S)-2-Aceto-2-hydroxybutanoate + CO2 (R08648, EC 2.2.1.6). Catalysed by acetolactate synthase I/II/III large subunit: FIT94_01845; acetolactate synthase I/III small subunit: ilvN.
7. (S)-2-Aceto-2-hydroxybutanoate <=> (R)-3-Hydroxy-3-methyl-2-oxopentanoate (R05069, EC 1.1.1.86). Catalysed by ketol-acid reductoisomerase: ilvC.
8. (R)-3-Hydroxy-3-methyl-2-oxopentanoate <=> (R)-2,3-Dihydroxy-3-methylpentanoate. (R)-2,3-Dihydroxy-3-methylpentanoate + NADP+ <=> (R)-3-Hydroxy-3-methyl-2-oxopentanoate + NADPH + H+ (R05068, EC 1.1.1.86). Catalysed by ketol-acid reductoisomerase: ilvC.
9. (R)-2,3-Dihydroxy-3-methylpentanoate => (S)-3-Methyl-2-oxopentanoic acid. (R)-2,3-Dihydroxy-3-methylpentanoate <=> (S)-3-Methyl-2-oxopentanoic acid + H2O (R05070, EC 4.2.1.9). Catalysed by dihydroxy-acid dehydratase: ilvD.
10. (S)-3-Methyl-2-oxopentanoic acid => L-Isoleucine. Reaction R02199.

[Leucine biosynthesis, 2-oxoisovalerate => 2-oxoisocaproate (module M00432, complete in this genome)]
1. 3-Methyl-2-oxobutanoic acid + Acetyl-CoA => alpha-Isopropylmalate. Reaction R01213.
2. alpha-Isopropylmalate <=> (2R,3S)-3-Isopropylmalate. alpha-Isopropylmalate <=> 2-Isopropylmaleate + H2O (R03968, EC 4.2.1.33). Catalysed by 3-isopropylmalate/(R)-2-methylmalate dehydratase large subunit: leuC (FIT94_03060); 3-isopropylmalate/(R)-2-methylmalate dehydratase small subunit: leuD (FIT94_03065). Then: (2R,3S)-3-Isopropylmalate <=> 2-Isopropylmaleate + H2O (R04001, EC 4.2.1.33). Catalysed by 3-isopropylmalate/(R)-2-methylmalate dehydratase large subunit: leuC; 3-isopropylmalate/(R)-2-methylmalate dehydratase small subunit: leuD.
3. (2R,3S)-3-Isopropylmalate => 4-Methyl-2-oxopentanoate. (2R,3S)-3-Isopropylmalate + NAD+ <=> (2S)-2-Isopropyl-3-oxosuccinate + NADH + H+ (R04426, EC 1.1.1.85). Catalysed by 3-isopropylmalate dehydrogenase: leuB (FIT94_03070). Then: 4-Methyl-2-oxopentanoate + CO2 <=> (2S)-2-Isopropyl-3-oxosuccinate (R01652). Non-enzymatic.

[Isoleucine biosynthesis, pyruvate => 2-oxobutanoate (module M00535, partly present)]
1. Pyruvate => (R)-2-Methylmalate. Reaction R07399.
2. (R)-2-Methylmalate => 2-Methylmaleate. (R)-2-Methylmalate <=> 2-Methylmaleate + H2O (R03896, EC 4.2.1.35). Catalysed by 3-isopropylmalate/(R)-2-methylmalate dehydratase large subunit: leuC; 3-isopropylmalate/(R)-2-methylmalate dehydratase small subunit: leuD.
3. 2-Methylmaleate => D-erythro-3-Methylmalate. 2-Methylmaleate + H2O <=> D-erythro-3-Methylmalate (R03898, EC 4.2.1.35). Catalysed by 3-isopropylmalate/(R)-2-methylmalate dehydratase large subunit: leuC; 3-isopropylmalate/(R)-2-methylmalate dehydratase small subunit: leuD.
4. D-erythro-3-Methylmalate => 2-Oxobutanoate. 2-Oxobutanoate + CO2 + NADH + H+ <=> D-erythro-3-Methylmalate + NAD+ (R00994, EC 1.1.1.85). Catalysed by 3-isopropylmalate dehydrogenase: leuB.

[Further reactions]
  L-Threonine => 2-Oxobutanoate. L-Threonine <=> 2-Oxobutanoate + Ammonia (R00996, EC 4.3.1.19). Catalysed by threonine dehydratase: ilvA (FIT94_00435).

[Modules complete in this genome]
  Valine/isoleucine biosynthesis, pyruvate => valine / 2-oxobutanoate => isoleucine (M00019)
  Isoleucine biosynthesis, threonine => 2-oxobutanoate => isoleucine (M00570)
  Leucine biosynthesis, 2-oxoisovalerate => 2-oxoisocaproate (M00432)
